Siroheme biosynthesis in Heterobasidion irregulare TC 32-1

Class: Porphyrin-containing compound metabolism. Proteins placed by automatic annotation (unreviewed entries).

Sub-pathway: sirohydrochlorin from precorrin-2
Step 1 of 1: precorrin-2 dehydrogenase (EC 1.3.1.76). Genes: HETIRDRAFT_379742 (W4KIJ3)
  precorrin-2 + NAD(+) = sirohydrochlorin + NADH + 2 H(+) [RHEA:15613]
